Arachidonic acid metabolism in Phaeobacter gallaeciensis (strain ATCC 700781 / DSM 17395 / CIP 105210 / NBRC 16654 / BS107)
Subsystem of Path2Models BMID000000142775, a genome-scale metabolic model of Phaeobacter gallaeciensis (strain ATCC 700781 / DSM 17395 / CIP 105210 / NBRC 16654 / BS107). It holds 1 reaction and 2 genes.
The model assigns no subsystems; reactions are grouped by the KEGG pathway of their KEGG reaction, so a group may be only a fragment of its pathway. Arrows are two-way because the pipeline did not curate directions.

reaction | equation | compartment | EC | gene rule | PMID
MNXR59551_i: (5-Glutamyl)-peptide:amino-acid 5-glutamyltransferase | H(+) + an L-amino acid + leukotriene C4 <=> 5-L-glutamyl amino acid + leukotriene D4 | intracellular | 2.3.2.2 | PGA1_c28250 or PGA1_c33210 | -

Genes: PGA1_c28250, PGA1_c33210